B2m
Organism: Rattus norvegicus (translated from human by orthology)
Identifier: P07151
Protein name: Beta-2-microglobulin

Regulation collected from pathway and interaction resources:
- Klrd1 acts on B2m [Baccin2019, InnateDB; PMID 18083576, 18448674]
- Signalling regulators without a cited paper, each inhibits B2m: A0A8I5Y6P1, Cd80, Cd86 [Wang]
- Signalling regulators without a cited paper, each activates B2m: A0A8I5ZN08, A0A8I6A4N8, A0A8I6AEQ7, A0A8I6ANZ6, A6KRA3, Ifna1, Ifna4l1, Ifng, LOC120103158, LOC120103159, LOC120103164 [Wang]
- Nfkb1 induces transcription of B2m [ENCODE-proximal, GEREDB, RegNetwork, TFactS, TRED, TRRUST, DoRothEA confidence A; PMID 12480693, 2196446]
- A0A0G2JSI8 regulates transcription of B2m [HTRIdb; PMID 20610535]
- Foxp3 regulates transcription of B2m [HTRIdb; PMID 20554955]
- Rela induces transcription of B2m [SIGNOR, TFactS, DoRothEA confidence D; PMID 12480693]
- Usf2 induces transcription of B2m [GEREDB, RegNetwork, SIGNOR, TRED, TRRUST, DoRothEA confidence A; PMID 12480693]
- Transcription factors without a cited paper, each regulates transcription of B2m: Spi1 [ARACNe-GTEx, ENCODE-proximal, PAZAR, RegNetwork, TRED, DoRothEA confidence A]
- Binding partners, no direction known: B2m [BioGRID, DIP, HINT, HPRD, IntAct, Lit-BM-17; PMID 18543331, 23645685, 17108084, 18579777, 19172750, 19564620, 20826442, 21131979, 21220305, 12023961, 14698299, 15039553, 15128805, 15537658, 16089503, 16491088, 17202356, 17825839, 18332182, 18448674, 20592032, 21569201, 21645925, 22160697, 22289140, 22575645, 22645359, 23015716, 23109910, 23213214, 23236061, 23846752, 24101382, 24192765, 24338476, 24395804, 24600035, 24695216, 24829406, 25049336, 25311806, 26420657, 26429912, 26795251, 27150430, 27183389, 27239036, 27385781, 27638468, 28330995, 28552904, 28686208, 28855257, 28945243, 29025991, 29772011, 29782488, 30087334, 30365927, 30375379, 30617019, 31273318, 31296658, 31498797, 31555277, 31694909, 31765434, 31796585, 32102902, 33253560, 34006841, 34244493, 34384783, 34489470, 34535575, 35255101, 35379743, 35705051, 36864041, 37217466, 38039376, 38040419, 38684663, 38742159]; Cd1d1 [DIP, HINT, HPRD, SPIKE; PMID 17581592, 10221650, 11257307, 16007090, 19592275, 21804559, 22395072, 22995911, 23109910, 24076636, 25452463, 26875526, 38040419, 16189514]; Cd8a [HINT, HPRD, Wang; PMID 21645925, 36018322, 9177355, 11914379]; Fcgrt [DIP, HINT, HPRD, IntAct, SPIKE; PMID 10933786, 12006623, 20592032, 24120761, 24469444, 28330995, 28878017, 29782488, 30130439, 31104841, 31897428, 32208682, 32887891, 33961781, 34497355, 36241613]; Mr1 [DIP, HINT, IntAct; PMID 23051753, 23846752, 24101382, 24695216, 25049336, 26795251, 28166217, 31857486, 32123373, 32341160, 32709702, 32817339, 34845016, 36018322, 36403855, 37382893]; Pcolce [HINT, Lit-BM-17; PMID 18164932, 24117177]; Prss23 [HPRD, SPIKE; PMID 16169070]